A KEGG organism pathway
Organism: Roseicyclus elongatus (Prokaryotes > Bacteria > Alphaproteobacteria > Roseicyclus)
Genes are placed on KEGG's reference pathway by orthology. The organism may not use every step.

Reaction sequence 1:
1. Phosphoenolpyruvate + CO2 => Oxaloacetate. Orthophosphate + Oxaloacetate <=> H2O + Phosphoenolpyruvate + CO2 (R00345, EC 4.1.1.31). Catalysed by phosphoenolpyruvate carboxylase: roselon_03164.
2. Oxaloacetate => (S)-Malate. (S)-Malate + NAD+ <=> Oxaloacetate + NADH + H+ (R00342, EC 1.1.1.37). Catalysed by malate dehydrogenase: roselon_01728.

Reaction sequence 2:
1. (S)-Malate <=> Pyruvate + CO2. (S)-Malate + NADP+ <=> Pyruvate + CO2 + NADPH + H+ (R00216, EC 1.1.1.40). Catalysed by malate dehydrogenase (oxaloacetate-decarboxylating)(NADP+): roselon_01046, roselon_03641.
2. Pyruvate => Phosphoenolpyruvate. ATP + Pyruvate + Orthophosphate <=> AMP + Phosphoenolpyruvate + Diphosphate (R00206, EC 2.7.9.1). Catalysed by pyruvate, orthophosphate dikinase: roselon_03411.

Reaction sequence 3 (genes listed for only part of it):
1. CO2 + D-Ribulose 1,5-bisphosphate => 3-Phospho-D-glycerate. Reaction R00024. No gene is listed for this step.
2. 3-Phospho-D-glycerate => 3-Phospho-D-glyceroyl phosphate. ATP + 3-Phospho-D-glycerate <=> ADP + 3-Phospho-D-glyceroyl phosphate (R01512, EC 2.7.2.3). Catalysed by phosphoglycerate kinase: roselon_02479.
3. 3-Phospho-D-glyceroyl phosphate => D-Glyceraldehyde 3-phosphate. D-Glyceraldehyde 3-phosphate + Orthophosphate + NAD+ <=> 3-Phospho-D-glyceroyl phosphate + NADH + H+ (R01061, EC 1.2.1.12). Catalysed by glyceraldehyde 3-phosphate dehydrogenase (phosphorylating): roselon_00585, roselon_02480, roselon_02484.
4. D-Glyceraldehyde 3-phosphate <=> Glycerone phosphate (R01015, EC 5.3.1.1). Catalysed by triosephosphate isomerase (TIM): roselon_02617.
5. D-Glyceraldehyde 3-phosphate + Glycerone phosphate => D-Fructose 1,6-bisphosphate. D-Fructose 1,6-bisphosphate <=> Glycerone phosphate + D-Glyceraldehyde 3-phosphate (R01068, EC 4.1.2.13). Catalysed by fructose-bisphosphate aldolase, class I: roselon_02477.
6. D-Fructose 1,6-bisphosphate => D-Fructose 6-phosphate. D-Fructose 1,6-bisphosphate + H2O <=> D-Fructose 6-phosphate + Orthophosphate (R00762, EC 3.1.3.11). Catalysed by fructose-1,6-bisphosphatase II / sedoheptulose-1,7-bisphosphatase: roselon_03652.
7. D-Fructose 6-phosphate + D-Glyceraldehyde 3-phosphate <=> D-Erythrose 4-phosphate + D-Xylulose 5-phosphate (R01067, EC 2.2.1.1). Catalysed by transketolase: roselon_02486.
8. D-Erythrose 4-phosphate + Glycerone phosphate => Sedoheptulose 1,7-bisphosphate. Sedoheptulose 1,7-bisphosphate <=> Glycerone phosphate + D-Erythrose 4-phosphate (R01829, EC 4.1.2.13). Catalysed by fructose-bisphosphate aldolase, class I: roselon_02477.
9. From the product of step 7: D-Erythrose 4-phosphate + D-Fructose 6-phosphate => Sedoheptulose 7-phosphate + D-Glyceraldehyde 3-phosphate. Sedoheptulose 7-phosphate + D-Glyceraldehyde 3-phosphate <=> D-Erythrose 4-phosphate + D-Fructose 6-phosphate (R08575, EC 2.2.1.2). Catalysed by transaldolase: roselon_01934.
10. From the product of step 8: Sedoheptulose 1,7-bisphosphate => Sedoheptulose 7-phosphate. Sedoheptulose 1,7-bisphosphate + H2O <=> Sedoheptulose 7-phosphate + Orthophosphate (R01845, EC 3.1.3.11, 3.1.3.37). Catalysed by fructose-1,6-bisphosphatase II / sedoheptulose-1,7-bisphosphatase: roselon_03652.
11. Sedoheptulose 7-phosphate + D-Glyceraldehyde 3-phosphate <=> D-Ribose 5-phosphate + D-Xylulose 5-phosphate (R01641, EC 2.2.1.1). Catalysed by transketolase: roselon_02486.
12. D-Ribose 5-phosphate <=> D-Ribulose 5-phosphate (R01056, EC 5.3.1.6). Catalysed by ribose 5-phosphate isomerase A: roselon_00089.
13. From the product of step 11: D-Xylulose 5-phosphate => D-Ribulose 5-phosphate. D-Ribulose 5-phosphate <=> D-Xylulose 5-phosphate (R01529, EC 5.1.3.1). Catalysed by ribulose-phosphate 3-epimerase: roselon_00433.
14. D-Ribulose 5-phosphate => D-Ribulose 1,5-bisphosphate. Reaction R01523. No gene is listed for this step.

Further reactions:
  Oxaloacetate => Phosphoenolpyruvate. ATP + Oxaloacetate <=> ADP + Phosphoenolpyruvate + CO2 (R00341, EC 4.1.1.49). Catalysed by phosphoenolpyruvate carboxykinase (ATP): roselon_01510.

The pathway described above: Carbon fixation in photosynthetic organisms - Roseicyclus elongatus
KEGG pathway red00710
Class: Metabolism > Energy metabolism

Modules complete in this genome:
  CAM (Crassulacean acid metabolism), dark (M00168)
  CAM (Crassulacean acid metabolism), light (M00169)
